Tetrahydrofolate interconversion in Leptospira interrogans serovar Lai str. 56601

Class: One-carbon metabolism. Proteins placed by automatic annotation (unreviewed entries).

Member: methylenetetrahydrofolate reductase (NADH) (EC 1.5.1.54); methylenetetrahydrofolate reductase [NAD(P)H] (EC 1.5.1.20). Genes: metF (LB_002, Q8EY55)
  (6S)-5-methyl-5,6,7,8-tetrahydrofolate + NAD(+) = (6R)-5,10-methylene-5,6,7,8-tetrahydrofolate + NADH + H(+) [RHEA:19821]
